Organism: Camelimonas lactis. Proteins placed by automatic annotation (unreviewed entries).

Sub-pathway: (R)-lactate from methylglyoxal
Step 2 of 2: hydroxyacylglutathione hydrolase (EC 3.1.2.6). Genes: gloB (EV666_101157, A0A4V2RXV0)
  an S-(2-hydroxyacyl)glutathione + H2O = a 2-hydroxy carboxylate + glutathione + H(+) [RHEA:21864]

Pathway: methylglyoxal degradation (secondary metabolite metabolism) in Camelimonas lactis.
